Starch and sucrose metabolism in Blautia massiliensis (metagenomic species pangenome msp_0141)
Subsystem of Gut microbiome atlas model msp_0141, a genome-scale metabolic model of Blautia massiliensis (metagenomic species pangenome msp_0141). It holds 18 reactions.
The model file names no subsystems; reactions are grouped by the subsystem or pathway that their identifiers have in BiGG, VMH, KEGG or MetaCyc, so a group may be only a fragment of its pathway.

1. beta-D-Glucoside glucohydrolase, EC 3.2.1.21
   H2O + CELB -> 2 beta-D-Glucose  (cytosol)

2. 1,4-beta-D-Glucan glucohydrolase, EC 3.2.1.74, 3.2.1.21
   H2O + CELB -> 2 D-Glucose  (cytosol)

3. Cellobiose:orthophosphate alpha-D-glucosyltransferase, EC 2.4.1.20
   Phosphate + H+ + CELB <-> D-Glucose + Glucose-1-phosphate  (cytosol)

4. Amylomaltase (maltotriose), EC 2.4.1.25
   Maltose + Amylotriose <-> D-Glucose + Maltotetraose  (cytosol)

5. Amylomaltase (maltotetraose), EC 2.4.1.25
   Maltose + Maltotetraose <-> D-Glucose + Maltopentaose  (cytosol)

6. Amylomaltase (maltopentaose), EC 2.4.1.25
   Maltose + Maltopentaose <-> D-Glucose + Maltohexaose  (cytosol)

7. ATP:alpha-D-glucose-1-phosphate adenyltransferase, EC 2.7.7.27
   ATP + Glucose-1-phosphate <-> PPi + ADPglucose  (cytosol)

8. 1,4-alpha-D-Glucan:orthophosphate alpha-D-glucosyltransferase, EC 2.4.1.1
   Phosphate + H+ + Starch <-> Glucose-1-phosphate + Amylose  (cytosol)

9. UDP-D-glucuronate carboxy-lyase, EC 4.1.1.35
   H+ + UDPglucuronate <-> CO2 + UDP-xylose  (cytosol)

10. UDPglucuronate 4-epimerase, EC 5.1.3.6
   UDPglucuronate <-> UDPgalacturonate  (cytosol)

11. Protein-N(pai)-phosphohistidine:sugar N(pai)-phosphotransferase, EC 2.7.1.69
   H+ + Sucrose + Protein N-pros-phosphohistidine -> 6-Phosphosucrose + Protein histidine  (cytosol)

12. Sucrose 6-phosphate fructohydrolase, EC 3.2.1.26
   H2O + 6-Phosphosucrose -> D-glucose-6-phosphate + D-Fructose  (cytosol)

13. Cyclomaltodextrin dextrin-hydrolase (decyclizing), EC 3.2.1.54
   H2O + Cyclomaltodextrin -> Maltodextrin  (cytosol)

14. D-Glucoside glucohydrolase, EC 3.2.1.21
   H2O + D-Glucoside -> D-Glucose + ROH  (cytosol)

15. rxn11965, EC 2.7.1.69
   H+ + TRHL + Protein N-pros-phosphohistidine -> Trehalose 6-phosphate + Protein histidine  (cytosol)

16. 1,4-alpha-D-Glucan maltohydrolase, EC 3.2.1.2
   Starch -> 4 D-Glucose + Maltose  (cytosol)

17. alpha-D-Glucoside glucohydrolase, EC 3.2.1.20
   H2O + Maltose -> 2 D-Glucose  (cytosol)

18. Protein-N(pai)-phosphohistidine:sugar N(pai)-phosphotransferase, EC 2.7.1.69
   H+ + Maltose + Protein N-pros-phosphohistidine -> maltose-6-phosphate + Protein histidine  (cytosol)